Organism: Sediminihabitans luteus. Proteins placed by automatic annotation (unreviewed entries).

Sub-pathway: L-homocysteine from O-succinyl-L-homoserine
Step 1 of 1. Genes: metZ (CLV28_0857, A0A2M9D0B3)
  O-succinyl-L-homoserine + hydrogen sulfide = L-homocysteine + succinate [RHEA:27826]

Sub-pathway: L-homoserine from L-aspartate
Step 1 of 3: aspartate kinase (EC 2.7.2.4). Genes: CLV28_2163 (A0A2M9CEH0)
  L-aspartate + ATP = 4-phospho-L-aspartate + ADP [RHEA:23776]
Step 2 of 3: aspartate-semialdehyde dehydrogenase (EC 1.2.1.11). Genes: asd (CLV28_2162, A0A2M9CEP8)
  L-aspartate 4-semialdehyde + phosphate + NADP(+) = 4-phospho-L-aspartate + NADPH + H(+) [RHEA:24284]
Step 3 of 3: homoserine dehydrogenase (EC 1.1.1.3). Genes: CLV28_2531 (A0A2M9CDT1)
  L-homoserine + NAD(+) = L-aspartate 4-semialdehyde + NADH + H(+) [RHEA:15757]
  L-homoserine + NADP(+) = L-aspartate 4-semialdehyde + NADPH + H(+) [RHEA:15761]

Sub-pathway: L-methionine from L-homocysteine (MetE route)
Step 1 of 1: 5-methyltetrahydropteroyltriglutamate--homocysteine S-methyltransferase (EC 2.1.1.14). Genes: metE (CLV28_2710, A0A2M9CCX9)
  5-methyltetrahydropteroyltri-L-glutamate + L-homocysteine = tetrahydropteroyltri-L-glutamate + L-methionine [RHEA:21196]

Sub-pathway: L-methionine from L-homocysteine (MetH route)
Step 1 of 1: methionine synthase (EC 2.1.1.13). Genes: CLV28_1564 (A0A2M9CQG1)
  (6S)-5-methyl-5,6,7,8-tetrahydrofolate + L-homocysteine = (6S)-5,6,7,8-tetrahydrofolate + L-methionine [RHEA:11172]

Sub-pathway: O-acetyl-L-homoserine from L-homoserine
Step 1 of 1: homoserine O-acetyltransferase (EC 2.3.1.31). Genes: metXA (CLV28_2081, A0A2M9CEG8)
  L-homoserine + acetyl-CoA = O-acetyl-L-homoserine + CoA [RHEA:13701]

Pathway: L-methionine biosynthesis via de novo pathway (amino-acid biosynthesis) in Sediminihabitans luteus.
